# Nutrient uptake > metal homeostasis > copper > uptake transport

Organism: Erigeron canadensis
Source: MapMan bin assignment (PLAZA 5.0)

Nutrient uptake > metal homeostasis > copper > uptake transport > copper transporter (COPT) (6):
ECA248G0340, ECA248G2536, ECA247G2704, ECA247G4099, ECA236G4199, ECA236G3206

Nutrient uptake > metal homeostasis > copper > uptake transport > copper chaperone (CCH) (2):
ECA233G2197, ECA238G4578

Identifier: 25.4.3.2
Parent bin: Nutrient uptake > metal homeostasis > copper
Child terms with annotated genes: Nutrient uptake > metal homeostasis > copper > uptake transport > copper transporter (COPT) (6); Nutrient uptake > metal homeostasis > copper > uptake transport > copper chaperone (CCH) (2)
